GDP-alpha-D-mannose biosynthesis in Burhinus bistriatus

Class: Nucleotide-sugar biosynthesis. Proteins placed by automatic annotation (unreviewed entries).

Sub-pathway: alpha-D-mannose 1-phosphate from D-fructose 6-phosphate
Step 1 of 2: mannose-6-phosphate isomerase (EC 5.3.1.8). Genes: Mpi (BURBIS_R01633, A0A7K4SKW9)
  D-mannose 6-phosphate = D-fructose 6-phosphate [RHEA:12356]
Step 2 of 2: phosphomannomutase (EC 5.4.2.8). Genes: Pmm2 (BURBIS_R02712, A0A7K4SLE9), Pmm1 (BURBIS_R03483, A0A7K4SPS0)
  alpha-D-mannose 1-phosphate = D-mannose 6-phosphate [RHEA:11140]
